Protein homeostasis > ubiquitin-proteasome system > ubiquitin-fold protein deconjugation > ubiquitin deconjugation > UBP deubiquitinase activities > deubiquitinase (UBP15-21)
Eucalyptus grandis, MapMan bin assignment (PLAZA 5.0)

Identifier: 19.2.3.1.1.6
Parent bin: Protein homeostasis > ubiquitin-proteasome system > ubiquitin-fold protein deconjugation > ubiquitin deconjugation > UBP deubiquitinase activities

Genes assigned to this bin (4):
LOC104449171, LOC104448022, LOC104450046, LOC104438389
